Sucrose metabolism in Salinicoccus hispanicus

Class: Glycan biosynthesis. Proteins placed by automatic annotation (unreviewed entries).

Other members. Genes: GQ671_12060 (A0A6N8U1P2), GQ671_12795 (A0A6N8U6H7)
